Arginine biosynthesis - Selenomonas dianae
KEGG pathway sdia00220
Organism: Selenomonas dianae (Prokaryotes > Bacteria > other Bacillota > Selenomonas)
Derived from the reference map by orthology, which does not show that the pathway is active here.
Class: Metabolism > Amino acid metabolism

Ornithine biosynthesis, glutamate => ornithine (module M00028, complete in this genome):
Step 1: L-Glutamate => N-Acetyl-L-glutamate. Acetyl-CoA + L-Glutamate <=> CoA + N-Acetyl-L-glutamate (R00259, EC 2.3.1.1). Catalysed by amino-acid N-acetyltransferase: QU667_05135; glutamate N-acetyltransferase / amino-acid N-acetyltransferase: argJ (QU667_05285).
Step 2: N-Acetyl-L-glutamate => N-Acetyl-L-glutamate 5-phosphate. ATP + N-Acetyl-L-glutamate <=> ADP + N-Acetyl-L-glutamate 5-phosphate (R02649, EC 2.7.2.8). Catalysed by acetylglutamate kinase: argB (QU667_05290).
Step 3: N-Acetyl-L-glutamate 5-phosphate => N-Acetyl-L-glutamate 5-semialdehyde. N-Acetyl-L-glutamate 5-semialdehyde + Orthophosphate + NADP+ <=> N-Acetyl-L-glutamate 5-phosphate + NADPH + H+ (R03443, EC 1.2.1.38). Catalysed by N-acetyl-gamma-glutamyl-phosphate reductase: argC (QU667_05280).
Step 4: N-Acetyl-L-glutamate 5-semialdehyde => N-Acetylornithine. N-Acetylornithine + 2-Oxoglutarate <=> N-Acetyl-L-glutamate 5-semialdehyde + L-Glutamate (R02283, EC 2.6.1.11). Catalysed by acetylornithine/N-succinyldiaminopimelate aminotransferase: QU667_05295.
Step 5: N-Acetylornithine <=> L-Ornithine. N-Acetylornithine + L-Glutamate <=> L-Ornithine + N-Acetyl-L-glutamate (R02282, EC 2.3.1.35). Catalysed by glutamate N-acetyltransferase / amino-acid N-acetyltransferase: argJ.

Arginine biosynthesis, ornithine => arginine (module M00844, complete in this genome):
Step 1: Carbamoyl phosphate + L-Ornithine => L-Citrulline. Carbamoyl phosphate + L-Ornithine <=> Orthophosphate + L-Citrulline (R01398, EC 2.1.3.3). Catalysed by ornithine carbamoyltransferase: argF (QU667_05300).
Step 2: L-Citrulline + L-Aspartate => N-(L-Arginino)succinate. ATP + L-Citrulline + L-Aspartate <=> AMP + Diphosphate + N-(L-Arginino)succinate (R01954, EC 6.3.4.5). Catalysed by argininosuccinate synthase: QU667_05305.
Step 3: N-(L-Arginino)succinate => L-Arginine + Fumarate. N-(L-Arginino)succinate <=> Fumarate + L-Arginine (R01086, EC 4.3.2.1). Catalysed by argininosuccinate lyase: argH (QU667_05310).

Ornithine-ammonia cycle (module M00978, partly present):
Step 1: Ammonia => L-Glutamine. ATP + L-Glutamate + Ammonia <=> ADP + Orthophosphate + L-Glutamine (R00253, EC 6.3.1.2). Catalysed by glutamine synthetase: QU667_07225.
Step 2: L-Glutamine => Carbamoyl phosphate. 2 ATP + L-Glutamine + HCO3- + H2O <=> 2 ADP + Orthophosphate + L-Glutamate + Carbamoyl phosphate (R00575, EC 6.3.5.5). Catalysed by carbamoyl-phosphate synthase large subunit: carB (QU667_06570); carbamoyl-phosphate synthase small subunit: carA (QU667_06575).
Step 3: Carbamoyl phosphate => L-Citrulline. Reaction R01398 (argF), as in step 1 of module M00844.
Step 4: L-Citrulline => N-(L-Arginino)succinate. Reaction R01954 (QU667_05305), as in step 2 of module M00844.
Step 5: N-(L-Arginino)succinate => L-Arginine. Reaction R01086 (argH), as in step 3 of module M00844.
Step 6: L-Arginine => CO2 + Ammonia. Reaction R13308. No gene is listed for this step.

Further reactions:
L-Glutamate <=> Ammonia. L-Glutamate + NADP+ + H2O <=> 2-Oxoglutarate + Ammonia + NADPH + H+ (R00248, EC 1.4.1.4). Catalysed by glutamate dehydrogenase (NADP+): gdhA (QU667_05690).
L-Glutamine => Ammonia. L-Glutamine + H2O <=> L-Glutamate + Ammonia (R00256, EC 6.3.5.5). Catalysed by carbamoyl-phosphate synthase large subunit: carB; carbamoyl-phosphate synthase small subunit: carA.
2-Oxoglutarate => L-Glutamate. L-Aspartate + 2-Oxoglutarate <=> Oxaloacetate + L-Glutamate (R00355, EC 2.6.1.1). Catalysed by aspartate aminotransferase: QU667_03545.

Modules complete in this genome:
Ornithine biosynthesis, glutamate => ornithine (M00028)
Arginine biosynthesis, ornithine => arginine (M00844)
